A KEGG organism pathway
Organism: Carica papaya (papaya) (Eukaryotes > Plants > Eudicots > Papaya family)
Projected from a reference pathway through KEGG orthologs, so not all of it need apply to this organism.

## Reaction sequence 1
1. Acetyl-CoA <=> Acetoacetyl-CoA. 2 Acetyl-CoA <=> CoA + Acetoacetyl-CoA (R00238, EC 2.3.1.9). Catalysed by acetyl-CoA C-acetyltransferase: 110806540, AACT1 (110817825).
2. Acetoacetyl-CoA + Acetyl-CoA => (S)-3-Hydroxy-3-methylglutaryl-CoA. (S)-3-Hydroxy-3-methylglutaryl-CoA + CoA <=> Acetyl-CoA + H2O + Acetoacetyl-CoA (R01978, EC 2.3.3.10). Catalysed by hydroxymethylglutaryl-CoA synthase: HMGS (110817522).
3. (S)-3-Hydroxy-3-methylglutaryl-CoA => (R)-Mevalonate. (R)-Mevalonate + CoA + 2 NADP+ <=> (S)-3-Hydroxy-3-methylglutaryl-CoA + 2 NADPH + 2 H+ (R02082, EC 1.1.1.34). Catalysed by hydroxymethylglutaryl-CoA reductase (NADPH): HMG1 (110818015), 110822502, HMG2 (110826423).
4. (R)-Mevalonate => (R)-5-Phosphomevalonate. ATP + (R)-Mevalonate <=> ADP + (R)-5-Phosphomevalonate (R02245, EC 2.7.1.36). Catalysed by mevalonate kinase: MK (110815483).
5. (R)-5-Phosphomevalonate => (R)-5-Diphosphomevalonate. ATP + (R)-5-Phosphomevalonate <=> ADP + (R)-5-Diphosphomevalonate (R03245, EC 2.7.4.2). Catalysed by phosphomevalonate kinase: 110819992.
6. (R)-5-Diphosphomevalonate => Isopentenyl diphosphate. ATP + (R)-5-Diphosphomevalonate <=> ADP + Orthophosphate + Isopentenyl diphosphate + CO2 (R01121, EC 4.1.1.33). Catalysed by diphosphomevalonate decarboxylase: 110807119.
7. Isopentenyl diphosphate <=> Dimethylallyl diphosphate (R01123, EC 5.3.3.2). Catalysed by isopentenyl-diphosphate Delta-isomerase: 110813290.

## Reaction sequence 2
1. Dimethylallyl diphosphate + Isopentenyl diphosphate => Geranyl diphosphate. Dimethylallyl diphosphate + Isopentenyl diphosphate <=> Diphosphate + Geranyl diphosphate (R01658, EC 2.5.1.1). Catalysed by farnesyl diphosphate synthase: FPS1 (110817926); geranylgeranyl diphosphate synthase, type II: GGPS1 (110807892), 110809730, GGR (110819081), 110820609; geranyl diphosphate synthase: GPS1 (110819699).
2. Geranyl diphosphate + Isopentenyl diphosphate => trans,trans-Farnesyl diphosphate. Geranyl diphosphate + Isopentenyl diphosphate <=> Diphosphate + trans,trans-Farnesyl diphosphate (R02003, EC 2.5.1.10). Catalysed by farnesyl diphosphate synthase: FPS1; geranylgeranyl diphosphate synthase, type II: GGPS1, 110809730, GGR, 110820609.
3. trans,trans-Farnesyl diphosphate + Isopentenyl diphosphate => Geranylgeranyl diphosphate. trans,trans-Farnesyl diphosphate + Isopentenyl diphosphate <=> Diphosphate + Geranylgeranyl diphosphate (R02061, EC 2.5.1.29). Catalysed by geranylgeranyl diphosphate synthase, type II: GGPS1, 110809730, GGR, 110820609.

## Reaction sequence 3 (genes listed for only part of it)
1. D-Glyceraldehyde 3-phosphate + Pyruvate <=> 1-Deoxy-D-xylulose 5-phosphate. Pyruvate + D-Glyceraldehyde 3-phosphate <=> 1-Deoxy-D-xylulose 5-phosphate + CO2 (R05636, EC 2.2.1.7). Catalysed by 1-deoxy-D-xylulose-5-phosphate synthase: DXPS3 (110811343), 110814317, 110819917.
2. 1-Deoxy-D-xylulose 5-phosphate => 2-C-Methyl-D-erythritol 4-phosphate. 2-C-Methyl-D-erythritol 4-phosphate + NADP+ <=> 1-Deoxy-D-xylulose 5-phosphate + NADPH + H+ (R05688, EC 1.1.1.267). Catalysed by 1-deoxy-D-xylulose-5-phosphate reductoisomerase: DXR (110812603).
3. 2-C-Methyl-D-erythritol 4-phosphate => 4-(Cytidine 5'-diphospho)-2-C-methyl-D-erythritol. 2-C-Methyl-D-erythritol 4-phosphate + CTP <=> 4-(Cytidine 5'-diphospho)-2-C-methyl-D-erythritol + Diphosphate (R05633, EC 2.7.7.60). Catalysed by 2-C-methyl-D-erythritol 4-phosphate cytidylyltransferase: 110807402.
4. 4-(Cytidine 5'-diphospho)-2-C-methyl-D-erythritol => 2-Phospho-4-(cytidine 5'-diphospho)-2-C-methyl-D-erythritol. Reaction R05634. No gene is listed for this step.
5. 2-Phospho-4-(cytidine 5'-diphospho)-2-C-methyl-D-erythritol => 2-C-Methyl-D-erythritol 2,4-cyclodiphosphate. 2-Phospho-4-(cytidine 5'-diphospho)-2-C-methyl-D-erythritol <=> 2-C-Methyl-D-erythritol 2,4-cyclodiphosphate + CMP (R05637, EC 4.6.1.12). Catalysed by 2-C-methyl-D-erythritol 2,4-cyclodiphosphate synthase: ISPF (110819136).
6. 2-C-Methyl-D-erythritol 2,4-cyclodiphosphate => 1-Hydroxy-2-methyl-2-butenyl 4-diphosphate. 2-C-Methyl-D-erythritol 2,4-cyclodiphosphate + 2 Reduced ferredoxin <=> 1-Hydroxy-2-methyl-2-butenyl 4-diphosphate + H2O + 2 Oxidized ferredoxin (R08689, EC 1.17.7.1). Catalysed by (E)-4-hydroxy-3-methylbut-2-enyl-diphosphate synthase: HDS (110806447). Alternatively: 1-Hydroxy-2-methyl-2-butenyl 4-diphosphate + H2O + Oxidized flavodoxin <=> 2-C-Methyl-D-erythritol 2,4-cyclodiphosphate + Reduced flavodoxin (R10859, EC 1.17.7.3). Catalysed by (E)-4-hydroxy-3-methylbut-2-enyl-diphosphate synthase: HDS.
7. 1-Hydroxy-2-methyl-2-butenyl 4-diphosphate => Isopentenyl diphosphate. 1-Hydroxy-2-methyl-2-butenyl 4-diphosphate + 2 Reduced ferredoxin + 2 H+ <=> Isopentenyl diphosphate + 2 Oxidized ferredoxin + H2O (R05884, EC 1.17.7.4). Catalysed by 4-hydroxy-3-methylbut-2-en-1-yl diphosphate reductase: HDR (110813807).
8. Isopentenyl diphosphate <=> Dimethylallyl diphosphate. Reaction R01123 (110813290), as in step 7 of reaction sequence 1.

## Further reactions
* Isopentenyl phosphate => Isopentenyl diphosphate. ATP + Isopentenyl phosphate <=> ADP + Isopentenyl diphosphate (R10093, EC 2.7.4.26). Catalysed by isopentenyl phosphate kinase: 110824151.
* 1-Hydroxy-2-methyl-2-butenyl 4-diphosphate => Dimethylallyl diphosphate. Dimethylallyl diphosphate + 2 Oxidized ferredoxin + H2O <=> 1-Hydroxy-2-methyl-2-butenyl 4-diphosphate + 2 Reduced ferredoxin + 2 H+ (R08210, EC 1.17.7.4). Catalysed by 4-hydroxy-3-methylbut-2-en-1-yl diphosphate reductase: HDR.
* Geranyl diphosphate => all-trans-Nonaprenyl diphosphate. Geranyl diphosphate + 7 Isopentenyl diphosphate <=> all-trans-Nonaprenyl diphosphate + 7 Diphosphate (R09250, EC 2.5.1.84). Catalysed by all-trans-nonaprenyl-diphosphate synthase: 110811666.
* trans,trans-Farnesyl diphosphate => ditrans,polycis-Polyprenyl diphosphate. trans,trans-Farnesyl diphosphate + n Isopentenyl diphosphate <=> ditrans,polycis-Polyprenyl diphosphate + n Diphosphate (R05556, EC 2.5.1.87). Catalysed by ditrans,polycis-polyprenyl diphosphate synthase: 110806452, CPT4 (110809992), LEW1 (110813809), 110820969, 110822220, 110822524.
* (2E,6E)-Farnesol => trans,trans-Farnesyl phosphate. (2E,6E)-Farnesol + CTP <=> trans,trans-Farnesyl phosphate + CDP (R09849, EC 2.7.1.216). Catalysed by farnesol kinase: FOLK (110823862).
* trans,trans-Farnesyl diphosphate => S-Farnesyl protein. trans,trans-Farnesyl diphosphate + Protein-cysteine <=> S-Farnesyl protein + Diphosphate (R09844, EC 2.5.1.58). Catalysed by protein farnesyltransferase subunit beta: ERA1 (110816345); protein farnesyltransferase/geranylgeranyltransferase type-1 subunit alpha: FTA (110816251).
* S-Farnesyl protein => Protein C-terminal S-farnesyl-L-cysteine. S-Farnesyl protein + H2O <=> Protein C-terminal S-farnesyl-L-cysteine + Peptide (R09845, EC 3.4.24.84). Catalysed by STE24 endopeptidase: ATSTE24 (110807094); intramembrane prenyl-peptidase: FACE2 (110822660).
* Protein C-terminal S-farnesyl-L-cysteine => Protein C-terminal S-farnesyl-L-cysteine methyl ester. S-Adenosyl-L-methionine + Protein C-terminal S-farnesyl-L-cysteine <=> S-Adenosyl-L-homocysteine + Protein C-terminal S-farnesyl-L-cysteine methyl ester (R04496, EC 2.1.1.100). Catalysed by protein-S-isoprenylcysteine O-methyltransferase: 110814012.
* Protein C-terminal S-farnesyl-L-cysteine methyl ester => Protein C-terminal S-farnesyl-L-cysteine. Protein C-terminal S-farnesyl-L-cysteine + Methanol <=> Protein C-terminal S-farnesyl-L-cysteine methyl ester + H2O (R09846, EC 3.1.1.-). Catalysed by prenylcysteine alpha-carboxyl methylesterase: ICME-LIKE2 (110807238), ICME-LIKE1 (110824066).
* Farnesylcysteine => 2-trans,6-trans-Farnesal. Farnesylcysteine + Oxygen + H2O <=> 2-trans,6-trans-Farnesal + L-Cysteine + Hydrogen peroxide (R09562, EC 1.8.3.5, 1.8.3.6). Catalysed by prenylcysteine oxidase / farnesylcysteine lyase: FCLY (110816574).
* (2E,6E)-Farnesol <=> 2-trans,6-trans-Farnesal. (2E,6E)-Farnesol + NAD+ <=> 2-trans,6-trans-Farnesal + NADH + H+ (R10412, EC 1.1.1.354). Catalysed by NAD+-dependent farnesol dehydrogenase: FLDH (110815277).
* Geranylgeranyl diphosphate => Phytyl diphosphate. Geranylgeranyl diphosphate + 3 H+ + 3 NADPH <=> Phytyl diphosphate + 3 NADP+ (R02063, EC 1.3.1.83). Catalysed by geranylgeranyl diphosphate/geranylgeranyl-bacteriochlorophyllide a reductase: 110806885, 110823599.
* Geranylgeranyl diphosphate => all-trans-Nonaprenyl diphosphate. Geranylgeranyl diphosphate + 5 Isopentenyl diphosphate <=> all-trans-Nonaprenyl diphosphate + 5 Diphosphate (R09251, EC 2.5.1.85). Catalysed by all-trans-nonaprenyl-diphosphate synthase: 110811666.

## Compounds on the reference map, across all species
Pyruvate; Acetyl-CoA; D-Glyceraldehyde 3-phosphate; Isopentenyl diphosphate; Dimethylallyl diphosphate; Acetoacetyl-CoA; Geranyl diphosphate; Geranylgeranyl diphosphate; (S)-3-Hydroxy-3-methylglutaryl-CoA; (R)-Mevalonate; trans,trans-Farnesyl diphosphate; (R)-5-Phosphomevalonate; (2E,6E)-Farnesol; (R)-5-Diphosphomevalonate; all-trans-Hexaprenyl diphosphate; cis-1,4-Polyisoprene; 2-trans,6-trans-Farnesal; all-trans-Nonaprenyl diphosphate; all-trans-Octaprenyl diphosphate; all-trans-Heptaprenyl diphosphate; Protein C-terminal S-farnesyl-L-cysteine; di-trans,poly-cis-Undecaprenyl diphosphate; Protein C-terminal S-farnesyl-L-cysteine methyl ester; Phytyl diphosphate; ditrans,polycis-Polyprenyl diphosphate; Polyprenol; 2-C-Methyl-D-erythritol 4-phosphate; 4-(Cytidine 5'-diphospho)-2-C-methyl-D-erythritol; 2-Phospho-4-(cytidine 5'-diphospho)-2-C-methyl-D-erythritol; 1-Deoxy-D-xylulose 5-phosphate; 2-C-Methyl-D-erythritol 2,4-cyclodiphosphate; 1-Hydroxy-2-methyl-2-butenyl 4-diphosphate; Isoprene; 2-cis,6-trans-Farnesyl diphosphate; all-trans-Decaprenyl diphosphate; trans,octacis-Decaprenyl diphosphate; Farnesylcysteine; 2-cis,6-cis-Farnesyl diphosphate; tritrans,heptacis-Undecaprenyl diphosphate; trans,polycis-Polyprenyl diphosphate; S-Farnesyl protein; trans,trans-Farnesyl phosphate; Isopentenyl phosphate; (R)-Mevalonate 3-phosphate; (R)-Mevalonate 3,5-bisphosphate; trans-Anhydromevalonate 5-phosphate

Name of this pathway: Terpenoid backbone biosynthesis - Carica papaya (papaya)
KEGG pathway cpap00900
Class: Metabolism > Metabolism of terpenoids and polyketides

Terpenoids, also known as isoprenoids, are a large class of natural products consisting of isoprene (C5) units. There are two biosynthetic pathways, the mevalonate pathway and the non-mevalonate pathway or the MEP/DOXP pathway, for the terpenoid building blocks: isopentenyl diphosphate (IPP) and dimethylallyl diphosphate (DMAPP). The action of prenyltransferases then generates higher-order building blocks: geranyl diphosphate (GPP), farsenyl diphosphate (FPP), and geranylgeranyl diphosphate (GGPP), which are the precursors of monoterpenoids (C10), sesquiterpenoids (C15), and diterpenoids (C20), respectively. Condensation of these building blocks gives rise to the precursors of sterols (C30) and carotenoids (C40). The MEP/DOXP pathway is absent in higher animals and fungi, but in green plants the MEP/DOXP and mevalonate pathways co-exist in separate cellular compartments. The MEP/DOXP pathway, operating in the plastids, is responsible for the formation of essential oil monoterpenes and linalyl acetate, some sesquiterpenes, diterpenes, and carotenoids and phytol. The mevalonate pathway, operating in the cytosol, gives rise to triterpenes, sterols, and most sesquiterpenes.

## Modules complete in this genome
* C10-C20 isoprenoid biosynthesis, bacteria (M00364)
* C10-C20 isoprenoid biosynthesis, plants (M00366)
* C5 isoprenoid biosynthesis, mevalonate pathway (M00095)

## Related pathways
* Glycolysis / Gluconeogenesis; Steroid biosynthesis; Ubiquinone and other terpenoid-quinone biosynthesis; Cysteine and methionine metabolism; N-Glycan biosynthesis; Diterpenoid biosynthesis; Carotenoid biosynthesis; Zeatin biosynthesis; Sesquiterpenoid and triterpenoid biosynthesis
